Coenzyme metabolism > molybdenum cofactor biosynthesis > molybdopterin biosynthesis > molybdopterin synthase complex
Glycine max, MapMan bin assignment (MapMan store resource 533)

Identifier: 7.1.2.2
Parent bin: Coenzyme metabolism > molybdenum cofactor biosynthesis > molybdopterin biosynthesis
Child terms with annotated genes: Coenzyme metabolism > molybdenum cofactor biosynthesis > molybdopterin biosynthesis > molybdopterin synthase complex > catalytic component CNX6 (3); Coenzyme metabolism > molybdenum cofactor biosynthesis > molybdopterin biosynthesis > molybdopterin synthase complex > sulfur carrier component CNX7 (1)

Coenzyme metabolism > molybdenum cofactor biosynthesis > molybdopterin biosynthesis > molybdopterin synthase complex > catalytic component CNX6 (3):
glyma.07g235000 LOC100786918 LOC100793056

Coenzyme metabolism > molybdenum cofactor biosynthesis > molybdopterin biosynthesis > molybdopterin synthase complex > sulfur carrier component CNX7 (1):
LOC100527353
